Organism: Collimonas arenae. Proteins placed by automatic annotation (unreviewed entries).

Other members. Genes: LT85_0161 (A0A0A1F475), nirB (CAter282_0124, A0A127QD15)

Pathway: nitrate reduction (assimilation) (nitrogen metabolism) in Collimonas arenae.
